LPS core biosynthesis in Parapedobacter koreensis

Class: Bacterial outer membrane biogenesis. Proteins placed by automatic annotation (unreviewed entries).

Member: D-glycero-beta-D-manno-heptose-7-phosphate kinase (EC 2.7.1.167); D-glycero-beta-D-manno-heptose 1-phosphate adenylyltransferase (EC 2.7.7.70). Genes: hldE (SAMN05421740_104161, A0A1H7NZK9)
  D-glycero-beta-D-manno-heptose 7-phosphate + ATP = D-glycero-beta-D-manno-heptose 1,7-bisphosphate + ADP + H(+) [RHEA:27473]
  D-glycero-beta-D-manno-heptose 1-phosphate + ATP + H(+) = ADP-D-glycero-beta-D-manno-heptose + diphosphate [RHEA:27465]
Member: lipid IVA 3-deoxy-D-manno-octulosonic acid transferase (EC 2.4.99.12). Genes: SAMN05421740_10943 (A0A1H7SLC5)
  lipid IVA (E. coli) + CMP-3-deoxy-beta-D-manno-octulosonate = alpha-Kdo-(2->6)-lipid IVA (E. coli) + CMP + H(+) [RHEA:28066]
